Organism: Zea mays
Source: MapMan bin assignment (PLAZA 5.0)

Subgroup 1 (1):
- LOC100282721 (prenyl transferase)

Trans-long-chain prenyl (2):
LOC100279314, LOC103626280

MapMan bin: Coenzyme metabolism > prenylquinone biosynthesis > solanesyl diphosphate synthase activities
Identifier: 7.8.2
Parent bin: Coenzyme metabolism > prenylquinone biosynthesis
Child terms with annotated genes: Coenzyme metabolism > prenylquinone biosynthesis > solanesyl diphosphate synthase activities > solanesyl diphosphate synthase (SPS1/2) (1); Coenzyme metabolism > prenylquinone biosynthesis > solanesyl diphosphate synthase activities > trans-long-chain prenyl diphosphate synthase (PPPS) (2)
